Heme biosynthesis in Streptococcus pyogenes M1 GAS SF370

Genome GCF_000006785.2 (Bacilli); 3 of 14 orthologous groups present.

- GlnS, Glutamyl-tRNA synthetase (COG0008; EC 6.1.1.17): SPY_RS01140 (WP_002986105.1, 481 aa)
- HemN, Coproporphyrinogen III oxidase, SAM-dependent (COG0635; EC 1.3.98.3): SPY_RS04340 (WP_010922247.1, 376 aa)
- FldA, Protoporphyrinogen IX dehydrogenase (menaquionone) (COG0716; EC 1.3.5.3): SPY_RS02995 (WP_002985303.1, 149 aa)
Not found in this genome: HemA (COG0373), HemL (COG0001), HemB (COG0113), HemC (COG0181), HemD (COG1587), HemE (COG0407), HemF (COG0408), HemY (COG1232), HemJ (COG1981), HemH (COG0276), CysG2 (COG1648)
